L-lysine biosynthesis via DAP pathway in Caballeronia choica

Class: Amino-acid biosynthesis. Proteins placed by automatic annotation (unreviewed entries).

Sub-pathway: (S)-tetrahydrodipicolinate from L-aspartate
Step 1 of 4: aspartate kinase (EC 2.7.2.4). Genes: AWB68_02004 (A0A158HHM8)
  L-aspartate + ATP = 4-phospho-L-aspartate + ADP [RHEA:23776]
Step 2 of 4: aspartate-semialdehyde dehydrogenase (EC 1.2.1.11). Genes: asd (AWB68_03374, A0A158J4C8)
  L-aspartate 4-semialdehyde + phosphate + NADP(+) = 4-phospho-L-aspartate + NADPH + H(+) [RHEA:24284]
Step 3 of 4: 4-hydroxy-tetrahydrodipicolinate synthase (EC 4.3.3.7). Genes: dapA (AWB68_01984, A0A158HI62)
  L-aspartate 4-semialdehyde + pyruvate = (2S,4S)-4-hydroxy-2,3,4,5-tetrahydrodipicolinate + H2O + H(+) [RHEA:34171]
Step 4 of 4: 4-hydroxy-tetrahydrodipicolinate reductase (EC 1.17.1.8). Genes: dapB (AWB68_05114, A0A158K9C1)
  (S)-2,3,4,5-tetrahydrodipicolinate + NAD(+) + H2O = (2S,4S)-4-hydroxy-2,3,4,5-tetrahydrodipicolinate + NADH + H(+) [RHEA:35323]
  (S)-2,3,4,5-tetrahydrodipicolinate + NADP(+) + H2O = (2S,4S)-4-hydroxy-2,3,4,5-tetrahydrodipicolinate + NADPH + H(+) [RHEA:35331]

Sub-pathway: LL-2,6-diaminopimelate from (S)-tetrahydrodipicolinate (succinylase route)
Step 1 of 3: 2,3,4,5-tetrahydropyridine-2,6-dicarboxylate N-succinyltransferase (EC 2.3.1.117). Genes: dapD (AWB68_02050, A0A158HHW8)
  (S)-2,3,4,5-tetrahydrodipicolinate + succinyl-CoA + H2O = (S)-2-succinylamino-6-oxoheptanedioate + CoA [RHEA:17325]
Step 3 of 3: succinyl-diaminopimelate desuccinylase (EC 3.5.1.18). Genes: dapE (AWB68_02048, A0A158HI45)
  N-succinyl-(2S,6S)-2,6-diaminopimelate + H2O = (2S,6S)-2,6-diaminopimelate + succinate [RHEA:22608]

Sub-pathway: DL-2,6-diaminopimelate from LL-2,6-diaminopimelate
Step 1 of 1: diaminopimelate epimerase (EC 5.1.1.7). Genes: dapF (AWB68_05035, A0A158K815)
  (2S,6S)-2,6-diaminopimelate = meso-2,6-diaminopimelate [RHEA:15393]

Sub-pathway: L-lysine from DL-2,6-diaminopimelate
Step 1 of 1: diaminopimelate decarboxylase (EC 4.1.1.20). Genes: lysA (AWB68_01900, A0A158HCQ1)
  meso-2,6-diaminopimelate + H(+) = L-lysine + CO2 [RHEA:15101]
